Organism: Oreochromis aureus. Proteins placed by automatic annotation (unreviewed entries).

Sub-pathway: isocitrate from oxaloacetate
Step 1 of 2: citrate synthase (unknown stereospecificity) (EC 2.3.3.16); citrate (Si)-synthase (EC 2.3.3.1). Genes: CS (A0A668TKX7)
  oxaloacetate + acetyl-CoA + H2O = citrate + CoA + H(+) [RHEA:16845]
Step 2 of 2: aconitate hydratase (EC 4.2.1.3). Genes: ACO2 (A0A668TUD5)
  citrate = D-threo-isocitrate [RHEA:10336]

Sub-pathway: succinate from succinyl-CoA (ligase route)
Step 1 of 1: succinate--CoA ligase (ADP-forming) (EC 6.2.1.5). Genes: SUCLA2 (A0A668RC07)
  succinate + ATP + CoA = succinyl-CoA + ADP + phosphate [RHEA:17661]
Step 1 of 1: succinate--CoA ligase (ADP-forming) (EC 6.2.1.5); succinate--CoA ligase (GDP-forming) (EC 6.2.1.4). Genes: SUCLG1 (A0A668THP3)
  succinate + ATP + CoA = succinyl-CoA + ADP + phosphate [RHEA:17661]
  GTP + succinate + CoA = succinyl-CoA + GDP + phosphate [RHEA:22120]
Step 1 of 1: succinate--CoA ligase (GDP-forming) (EC 6.2.1.4). Genes: SUCLG2 (A0A668VN09)
  GTP + succinate + CoA = succinyl-CoA + GDP + phosphate [RHEA:22120]

Sub-pathway: fumarate from succinate (eukaryal route)
Step 1 of 1: succinate dehydrogenase (EC 1.3.5.1). Genes: SDHB (A0A668SEK2)
  a quinone + succinate = fumarate + a quinol [RHEA:40523]
  (R)-malate + a quinone = enol-oxaloacetate + a quinol [RHEA:79827]
  (S)-malate + a quinone = enol-oxaloacetate + a quinol [RHEA:79831]
Step 1 of 1: succinate dehydrogenase (EC 1.3.5.1). Genes: sdha (A0A668SYN2)
  a quinone + succinate = fumarate + a quinol [RHEA:40523]
  (R)-malate + a quinone = enol-oxaloacetate + a quinol [RHEA:79827]
  (S)-malate + a quinone = enol-oxaloacetate + a quinol [RHEA:79831]
  a ubiquinone + succinate = a ubiquinol + fumarate [RHEA:13713]
Step 1 of 1: succinate dehydrogenase (EC 1.3.5.1). Genes: SDHB (A0A668SEK1)
  a quinone + succinate = fumarate + a quinol [RHEA:40523]
  (S)-malate + a quinone = enol-oxaloacetate + a quinol [RHEA:79831]
  (R)-malate + a quinone = enol-oxaloacetate + a quinol [RHEA:79827]

Not placed at a step:
Other members. Genes: ACO2 (A0A668TU02)

Pathway: tricarboxylic acid cycle (carbohydrate metabolism) in Oreochromis aureus.
